Dorso-ventral axis formation - Helicoverpa armigera (cotton bollworm)
KEGG pathway haw04320
Organism: Helicoverpa armigera (cotton bollworm) (Eukaryotes > Animals > Insects > Lepidoptera)
Projected from a reference pathway through KEGG orthologs, so not all of it need apply to this organism.
Class: Organismal Systems > Development and regeneration

Interactions and regulation (reference wiring, genes placed by orthology):
- Key: -> activation, -| inhibition, => induced expression, =| repressed expression, --- binding, -+- dissociation, ..> indirect effect, -/- lost interaction, ... state change.
- aos -| Egfr
- Egfr -> 110371319 [GRB2]/135118559 [GRB2]
- Sos --- 110371319 [GRB2]/135118559 [GRB2]
- Ras85D --- 110371319 [GRB2]/135118559 [GRB2]
- Ras85D -> raf
- rl phosphorylates pnt
- rl -| aop
- pnt -| br

Genes:
- spir (110381177): spire [K02098]
- aos (110373830): protein giant-lens (argos) [K02104]
- aub (110371575): piwi-like protein Siwi isoform X2 [K02156]
- 110376036: piwi-like protein Siwi [K02156]
- Ago3 (110379241): piwi-like protein Ago3 [K02156]
- br (110383294): broad-complex core protein isoform X1 [K02174]
- 110373336: bruno [K02177]
- capu (110384342): uncharacterized protein LOC110384342 isoform X1 [K02184]
- _Bre3 (110377312): beta-1,4-mannosyltransferase [K02359; EC 2.4.1.-]
- N (110379649): Notch 1 [K02599]
- orb (110380024): cytoplasmic polyadenylation element-binding protein [K02602]
- orb2 (126053493): cytoplasmic polyadenylation element-binding protein [K02602]
- pnt (110373496): ETS-like protein pointed isoform X1 [K02678]
- Sos (110378489): son of sevenless [K03099]
- sqd (110381560): squid [K03102]
- aop (110377306): ets DNA-binding protein pokkuri [K03211]
- Egfr (110375773): epidermal growth factor receptor [K04361; EC 2.7.10.1]
- 110371319: growth factor receptor-bound protein 2 [K04364]
- 135118559: growth factor receptor-bound protein 2 [K04364]
- raf (110374645): B-Raf proto-oncogene serine/threonine-protein kinase [K04365; EC 2.7.11.1]
- rl (110369684): mitogen-activated protein kinase 1 [K04371; EC 2.7.11.24]
- Ras85D (110378850): GTPase HRas [K07827]
